A KEGG organism pathway
Organism: Microcaecilia unicolor (Eukaryotes > Animals > Amphibians > Gymnophiona)
The steps and any description are KEGG's general ones. This genome's genes are matched to them by orthology.

[Interactions and regulation (reference wiring, genes placed by orthology)]
The complex of ATRIP + ATR phosphorylates FANCM, 115471372 [FANCA]/115471374 [FANCA], FANCG and FANCI.
FANCM binds FAAP24 and CENPS/CENPX.
FAAP24 binds TELO2/115459158 [TELO2].
TELO2/115459158 [TELO2] activates ATR.
ATR phosphorylates BRCA1.
The complex of USP1 + WDR48 inhibits FANCL.
The complex of FANCM + FANCG + FANCL + FAAP100 + 115471372 [FANCA]/115471374 [FANCA] + FANCB + UBE2T + CENPS/CENPX + FANCC + FAAP24 + HES1/HES4/115458418 [HES1] + FANCE + FANCF ubiquitinates FANCI and FANCD2.
FANCD2 activates BRCA2 and FAN1.
BRCA2 activates RAD51.
FAN1 activates the complex of MLH1 + PMS2.
The complex of BLM + RMI1 + RMI2 + TOP3A/TOP3B binds FANCM and RPA1/RPA2/RPA3.
BRIP1 binds the complex of PALB2 + BRCA2.
BRIP1 activates the complex of MLH1 + PMS2.
The complex of PALB2 + BRCA2 activates RAD51C/115458714 [RAD51L2].

[Genes]
REV3L (115467342): DNA polymerase zeta catalytic subunit isoform X1 [K02350; EC 2.7.7.7]
TOP3A (115476521): DNA topoisomerase 3-alpha [K03165; EC 5.6.2.1]
TOP3B (115479402): DNA topoisomerase 3-beta-1 [K03165; EC 5.6.2.1]
POLH (115465412): DNA polymerase eta isoform X1 [K03509; EC 2.7.7.7]
POLI (115462890): DNA polymerase iota isoform X1 [K03510; EC 2.7.7.7]
POLK (115463071): DNA polymerase kappa [K03511; EC 2.7.7.7]
REV1 (115469107): DNA repair protein REV1 isoform X1 [K03515; EC 2.7.7.-]
RAD51 (115477998): DNA repair protein RAD51 homolog 1 [K04482]
115458418: transcription factor HES-5-like [K06054]
HES1 (115478617): transcription factor HES-1 [K06054]
HES4 (115482559): transcription factor HES-4 [K06054]
ATR (115478755): serine/threonine-protein kinase ATR [K06640; EC 2.7.11.1]
RPA1 (115456557): replication protein A 70 kDa DNA-binding subunit isoform X1 [K07466]
MLH1 (115471732): DNA mismatch repair protein Mlh1 [K08734]
BRCA2 (115469609): LOW QUALITY PROTEIN: breast cancer type 2 susceptibility protein [K08775]
MUS81 (115480983): crossover junction endonuclease MUS81 [K08991; EC 3.1.22.-]
SLX4 (115475479): structure-specific endonuclease subunit SLX4 isoform X1 [K10484]
BRCA1 (115481752): breast cancer type 1 susceptibility protein [K10605; EC 2.3.2.27]
FANCL (115465604): E3 ubiquitin-protein ligase FANCL isoform X1 [K10606; EC 2.3.2.27]
RPA2 (115480373): replication protein A 32 kDa subunit [K10739]
RPA3 (115468860): replication protein A 14 kDa subunit [K10740]
ERCC4 (115476247): DNA repair endonuclease XPF isoform X1 [K10848; EC 3.1.-.-]
ERCC1 (115482123): DNA excision repair protein ERCC-1 [K10849]
PMS2 (115476532): mismatch repair endonuclease PMS2 [K10858]
RAD51C (115456814): DNA repair protein RAD51 homolog 3 isoform X1 [K10870]
115458714: DNA repair protein RAD51 homolog 3-like [K10870]
EME1 (115473405): crossover junction endonuclease EME1 isoform X1 [K10882; EC 3.1.22.-]
EME2 (115475583): probable crossover junction endonuclease EME2 [K10883]
115471372: Fanconi anemia group A protein-like [K10888]
115471374: Fanconi anemia group A protein-like [K10888]
FANCB (115469178): Fanconi anemia group B protein isoform X1 [K10889]
FANCC (115463280): LOW QUALITY PROTEIN: Fanconi anemia group C protein [K10890]
FANCD2 (115471671): Fanconi anemia group D2 protein isoform X1 [K10891]
FANCE (115482112): Fanconi anemia group E protein isoform X1 [K10892]
FANCF (115480371): Fanconi anemia group F protein [K10893]
FANCG (115462808): Fanconi anemia group G protein [K10894]
FANCI (115459875): Fanconi anemia group I protein [K10895]
FANCM (115477175): Fanconi anemia group M protein [K10896]
PALB2 (115476407): partner and localizer of BRCA2 isoform X1 [K10897]
FAAP24 (115470843): Fanconi anemia core complex-associated protein 24 isoform X1 [K10898]
BLM (115459968): Bloom syndrome protein [K10901; EC 5.6.2.4]
ATRIP (115472168): ATR-interacting protein isoform X1 [K10905]
RMI1 (115463284): recQ-mediated genome instability protein 1 isoform X1 [K10990]
FAAP100 (115459035): Fanconi anemia core complex-associated protein 100 isoform X1 [K10993]
115459158: telomere length regulation protein TEL2 homolog [K11137]
TELO2 (115476255): telomere length regulation protein TEL2 homolog isoform X1 [K11137]
CENPS (115482567): centromere protein S-like [K11511]
USP1 (115471751): ubiquitin carboxyl-terminal hydrolase 1 isoform X1 [K11832; EC 3.4.19.12]
UBE2T (115481448): ubiquitin-conjugating enzyme E2 T [K13960; EC 2.3.2.23]
115459409: structure-specific endonuclease subunit slx1-like [K15078; EC 3.6.1.-]
115473862: structure-specific endonuclease subunit slx1-like [K15078; EC 3.6.1.-]
CENPX (115471553): centromere protein X isoform X1 [K15360]
WDR48 (115466688): WD repeat-containing protein 48 isoform X1 [K15361]
BRIP1 (115456541): Fanconi anemia group J protein isoform X1 [K15362; EC 5.6.2.3]
FAN1 (115458689): fanconi-associated nuclease 1 [K15363; EC 3.1.21.-, 3.1.4.1]
RMI2 (115475867): recQ-mediated genome instability protein 2 [K15365]

The pathway described above: Fanconi anemia pathway - Microcaecilia unicolor
KEGG pathway muo03460
Class: Genetic Information Processing > Replication and repair

The Fanconi anemia pathway is required for the efficient repair of damaged DNA, especially interstrand cross-links (ICLs). DNA ICL is directly recognized by FANCM and associated proteins, that recruit the FA core complex. The FA core complex monoubiquitinates FANCD2 and FANCI. The monoubiquitinated FANCD2/FANCI becomes an active form and interacts with a series of DNA repair proteins and facilitates downstream repair pathways. Fanconi anemia is caused by mutations in one of at least 13 FA genes and is characterized by congenital growth abnormalities, bone marrow failure and cancer predisposition.
